# Peptidoglycan biosynthesis - Desulfobacter hydrogenophilus
KEGG pathway dhg00550
Organism: Desulfobacter hydrogenophilus (Prokaryotes > Bacteria > Thermodesulfobacteriota > Desulfobacter)
Genes are placed on KEGG's reference pathway by orthology. The organism may not use every step.
Only part of this genome's gene assignments is listed here.
Class: Metabolism > Glycan biosynthesis and metabolism

Peptidoglycan is a macromolecule made of long aminosugar strands cross-linked by short peptides. It forms the cell wall in bacteria surrounding the cytoplasmic membrane. The glycan strands are typically comprised of repeating N-acetylglucosamine (GlcNAc) and N-acetylmuramic acid (MurNAc) disaccharides. Each MurNAc is linked to a peptide of three to five amino acid residues. Disaccharide subunits are first assembled on the cytoplasmic side of the bacterial membrane on a polyisoprenoid anchor (lipid I and II). Polymerization of disaccharide subunits by transglycosylases and cross-linking of glycan strands by transpeptidases occur on the other side of the membrane. Bacterial cell wall biosynthesis inhibitors form a major class of antibiotics.

Reactions
- UDP-N-acetyl-alpha-D-glucosamine => UDP-N-acetyl-3-(1-carboxyvinyl)-D-glucosamine. Phosphoenolpyruvate + UDP-N-acetyl-alpha-D-glucosamine <=> UDP-N-acetyl-3-(1-carboxyvinyl)-D-glucosamine + Orthophosphate (R00660, EC 2.5.1.7). Catalysed by UDP-N-acetylglucosamine 1-carboxyvinyltransferase: murA (EYB58_22495).
- UDP-N-acetyl-3-(1-carboxyvinyl)-D-glucosamine => UDP-N-acetylmuramate. UDP-N-acetylmuramate + NAD+ <=> UDP-N-acetyl-3-(1-carboxyvinyl)-D-glucosamine + NADH + H+ (R03191, EC 1.3.1.98). Catalysed by UDP-N-acetylmuramate dehydrogenase: murB (EYB58_12530), murB (EYB58_22605).
- UDP-N-acetylmuramate => UDP-N-acetylmuramoyl-L-alanine. ATP + UDP-N-acetylmuramate + L-Alanine <=> ADP + Orthophosphate + UDP-N-acetylmuramoyl-L-alanine (R03193, EC 6.3.2.8). Catalysed by UDP-N-acetylmuramate--alanine ligase: EYB58_12535.
- UDP-N-acetylmuramoyl-L-alanine => UDP-N-acetylmuramoyl-L-alanyl-D-glutamate. ATP + UDP-N-acetylmuramoyl-L-alanine + D-Glutamate <=> ADP + Orthophosphate + UDP-N-acetylmuramoyl-L-alanyl-D-glutamate (R02783, EC 6.3.2.9). Catalysed by UDP-N-acetylmuramoylalanine--D-glutamate ligase: murD (EYB58_12550).
- UDPMurNAc(oyl-L-Ala-D-gamma-Glu-L-Lys-D-Ala-D-Ala) + di-trans,poly-cis-Undecaprenyl phosphate => MurAc(oyl-L-Ala-D-gamma-Glu-L-Lys-D-Ala-D-Ala)-diphospho-undecaprenol. UDPMurNAc(oyl-L-Ala-D-gamma-Glu-L-Lys-D-Ala-D-Ala) + di-trans,poly-cis-Undecaprenyl phosphate <=> UMP + MurAc(oyl-L-Ala-D-gamma-Glu-L-Lys-D-Ala-D-Ala)-diphospho-undecaprenol (R05629, EC 2.7.8.13). Catalysed by phospho-N-acetylmuramoyl-pentapeptide-transferase: EYB58_12555.
- MurAc(oyl-L-Ala-D-gamma-Glu-L-Lys-D-Ala-D-Ala)-diphospho-undecaprenol => Undecaprenyl-diphospho-N-acetylmuramoyl-(N-acetylglucosamine)-L-alanyl-gamma-D-glutamyl-L-lysyl-D-alanyl-D-alanine. MurAc(oyl-L-Ala-D-gamma-Glu-L-Lys-D-Ala-D-Ala)-diphospho-undecaprenol + UDP-N-acetyl-alpha-D-glucosamine <=> Undecaprenyl-diphospho-N-acetylmuramoyl-(N-acetylglucosamine)-L-alanyl-gamma-D-glutamyl-L-lysyl-D-alanyl-D-alanine + UDP (R05662, EC 2.4.1.227). Catalysed by UDP-N-acetylglucosamine--N-acetylmuramyl-(pentapeptide) pyrophosphoryl-undecaprenol N-acetylglucosamine transferase: murG (EYB58_12540).
- UDP-N-acetylmuramoyl-L-alanyl-D-glutamate => UDP-N-acetylmuramoyl-L-alanyl-gamma-D-glutamyl-meso-2,6-diaminopimelate. ATP + UDP-N-acetylmuramoyl-L-alanyl-D-glutamate + meso-2,6-Diaminoheptanedioate <=> ADP + Orthophosphate + UDP-N-acetylmuramoyl-L-alanyl-gamma-D-glutamyl-meso-2,6-diaminopimelate (R02788, EC 6.3.2.13). Catalysed by MurE/MurF fusion protein: EYB58_12560.
- UDP-N-acetylmuramoyl-L-alanyl-gamma-D-glutamyl-meso-2,6-diaminopimelate + D-Alanyl-D-alanine => UDP-N-acetylmuramoyl-L-alanyl-D-glutamyl-6-carboxy-L-lysyl-D-alanyl-D-alanine. ATP + UDP-N-acetylmuramoyl-L-alanyl-gamma-D-glutamyl-meso-2,6-diaminopimelate + D-Alanyl-D-alanine <=> ADP + Orthophosphate + UDP-N-acetylmuramoyl-L-alanyl-D-glutamyl-6-carboxy-L-lysyl-D-alanyl-D-alanine (R04617, EC 6.3.2.10). Catalysed by MurE/MurF fusion protein: EYB58_12560.
- UDP-N-acetylmuramoyl-L-alanyl-D-glutamyl-6-carboxy-L-lysyl-D-alanyl-D-alanine + di-trans,poly-cis-Undecaprenyl phosphate => Undecaprenyl-diphospho-N-acetylmuramoyl-L-alanyl-D-glutamyl-meso-2,6-diaminopimeloyl-D-alanyl-D-alanine. UDP-N-acetylmuramoyl-L-alanyl-D-glutamyl-6-carboxy-L-lysyl-D-alanyl-D-alanine + di-trans,poly-cis-Undecaprenyl phosphate <=> UMP + Undecaprenyl-diphospho-N-acetylmuramoyl-L-alanyl-D-glutamyl-meso-2,6-diaminopimeloyl-D-alanyl-D-alanine (R05630, EC 2.7.8.13). Catalysed by phospho-N-acetylmuramoyl-pentapeptide-transferase: EYB58_12555.
- Undecaprenyl-diphospho-N-acetylmuramoyl-L-alanyl-D-glutamyl-meso-2,6-diaminopimeloyl-D-alanyl-D-alanine => Undecaprenyl-diphospho-N-acetylmuramoyl-(N-acetylglucosamine)-L-alanyl-D-glutamyl-meso-2,6-diaminopimeloyl-D-alanyl-D-alanine. Undecaprenyl-diphospho-N-acetylmuramoyl-L-alanyl-D-glutamyl-meso-2,6-diaminopimeloyl-D-alanyl-D-alanine + UDP-N-acetyl-alpha-D-glucosamine <=> Undecaprenyl-diphospho-N-acetylmuramoyl-(N-acetylglucosamine)-L-alanyl-D-glutamyl-meso-2,6-diaminopimeloyl-D-alanyl-D-alanine + UDP (R05032, EC 2.4.1.227). Catalysed by UDP-N-acetylglucosamine--N-acetylmuramyl-(pentapeptide) pyrophosphoryl-undecaprenol N-acetylglucosamine transferase: murG.
- UDP-N-acetyl-3-(1-carboxyvinyl)-D-glucosamine => UDP-N-acetylmuramate. UDP-N-acetylmuramate + NADP+ <=> UDP-N-acetyl-3-(1-carboxyvinyl)-D-glucosamine + NADPH + H+ (R03192, EC 1.3.1.98). Catalysed by UDP-N-acetylmuramate dehydrogenase: murB.
- D-Alanine <=> D-Alanyl-D-alanine. ATP + 2 D-Alanine <=> ADP + Orthophosphate + D-Alanyl-D-alanine (R01150, EC 6.3.2.4). Catalysed by D-alanine-D-alanine ligase: EYB58_07015, EYB58_21625.
- trans,trans-Farnesyl diphosphate => di-trans,poly-cis-Undecaprenyl diphosphate. trans,trans-Farnesyl diphosphate + 8 Isopentenyl diphosphate <=> di-trans,poly-cis-Undecaprenyl diphosphate + 8 Diphosphate (R06447, EC 2.5.1.31). Catalysed by undecaprenyl diphosphate synthase: EYB58_13345.
- di-trans,poly-cis-Undecaprenyl diphosphate => di-trans,poly-cis-Undecaprenyl phosphate. di-trans,poly-cis-Undecaprenyl diphosphate + H2O <=> di-trans,poly-cis-Undecaprenyl phosphate + Orthophosphate (R05627, EC 3.6.1.27). Catalysed by undecaprenyl-diphosphatase: EYB58_03580.

Other genes on the map
- EYB58_12565: penicillin-binding protein 2 [K03587; EC 3.4.16.4]
- ftsW (EYB58_12545): (GenBank) putative lipid II flippase FtsW [K03588; EC 2.4.99.28]
- EYB58_01465: monofunctional biosynthetic peptidoglycan transglycosylase [K03814; EC 2.4.99.28]
- mrcB (EYB58_02680): (GenBank) penicillin-binding protein 1B [K05365; EC 2.4.99.28, 3.4.16.4]
- EYB58_08655: PBP1A family penicillin-binding protein [K05366; EC 2.4.99.28, 3.4.16.4]
- pbpC (EYB58_04365): (GenBank) penicillin-binding protein 1C [K05367; EC 2.4.99.28]
- mrdA (EYB58_22100): (GenBank) penicillin-binding protein 2 [K05515; EC 3.4.16.4]
- rodA (EYB58_22095): (GenBank) rod shape-determining protein RodA [K05837; EC 2.4.99.28]
- EYB58_22695: D-alanyl-D-alanine carboxypeptidase [K07259; EC 3.4.16.4, 3.4.21.-]
